One subsystem of AGORA2 Streptococcus lutetiensis ERR2230054, a genome-scale metabolic model of Streptococcus lutetiensis ERR2230054, version 2.01: 19 reactions and 16 genes.

reaction | equation | compartment | EC | gene rule | PMID
beta-D-Glucose-6-phosphateNADP+ 1-oxoreductase | beta-D-glucose 6-phosphate + NADP+ <-> 6-phospho-D-glucono-1,5-lactone + H+ + NADPH | cytosol | 1.1.1.49 | ERR2230054.contigs.RAST.CDS.210 | -
glucose 6-phosphate dehydrogenase | D-Glucose 6-phosphate + NADP+ -> 6-phospho-D-glucono-1,5-lactone + H+ + NADPH | cytosol | - | ERR2230054.contigs.RAST.CDS.210 | -
gluconokinase | ATP + D-gluconate -> 6-Phospho-D-gluconate + ADP + H+ | cytosol | 2.7.1.12 | ERR2230054.contigs.RAST.CDS.1031 | -
Phosphogluconate Dehydrogenase | 6-Phospho-D-gluconate + NADP+ -> CO2 + NADPH + D-ribulose 5-phosphate(2-) | cytosol | 1.1.1.351, 1.1.1.44 | ERR2230054.contigs.RAST.CDS.1028 | -
Ribulose 5-Phosphate 3-Epimerase | D-ribulose 5-phosphate(2-) <-> D-xylulose 5-phosphate(2-) | cytosol | 5.1.3.1 | ERR2230054.contigs.RAST.CDS.186 | -
Transketolase | alpha-D-Ribose 5-phosphate + D-xylulose 5-phosphate(2-) <-> Glyceraldehyde 3-phosphate + Sedoheptulose 7-phosphate | cytosol | 2.2.1.1 | ERR2230054.contigs.RAST.CDS.1380 | -
2-Deoxy-D-ribose-5-phosphate acetaldehyde-lyase | 2-deoxy-D-ribose 5-phosphate(2-) <-> Acetaldehyde + Glyceraldehyde 3-phosphate | cytosol | 4.1.2.4 | ERR2230054.contigs.RAST.CDS.302 | -
Transaldolase | Glyceraldehyde 3-phosphate + Sedoheptulose 7-phosphate <-> D-Erythrose 4-phosphate + D-Fructose 6-phosphate | cytosol | 2.2.1.2 | ERR2230054.contigs.RAST.CDS.308 | -
Sedoheptulose 1,7-bisphosphate D-glyceraldehyde-3-phosphate-lyase | Sedoheptulose 1,7-bisphosphate <-> Dihydroxyacetone phosphate + D-Erythrose 4-phosphate | cytosol | 4.1.2.13 | ERR2230054.contigs.RAST.CDS.477 or ERR2230054.contigs.RAST.CDS.469 | -
Transketolase | D-Erythrose 4-phosphate + D-xylulose 5-phosphate(2-) <-> D-Fructose 6-phosphate + Glyceraldehyde 3-phosphate | cytosol | 2.2.1.1 | ERR2230054.contigs.RAST.CDS.1380 | -
ATPSedoheptulose 7-phosphate 1-phosphotransferase | ATP + Sedoheptulose 7-phosphate -> ADP + H+ + Sedoheptulose 1,7-bisphosphate | cytosol | 2.7.1.11 | ERR2230054.contigs.RAST.CDS.1275 | -
D-Xylulose 5-phosphate D-glyceraldehyde-3-phosphate-lyase | phosphate + D-xylulose 5-phosphate(2-) -> Acetyl phosphate + Glyceraldehyde 3-phosphate + H2O | cytosol | 4.1.2.22 | ERR2230054.contigs.RAST.CDS.2057 | -
Ribose-5-Phosphate Isomerase | alpha-D-Ribose 5-phosphate <-> D-ribulose 5-phosphate(2-) | cytosol | 5.3.1.6 | ERR2230054.contigs.RAST.CDS.2167 | -
phosphogluconate dehydrogenase, NAD-dependent | 6-Phospho-D-gluconate + NAD+ -> CO2 + NADH + D-ribulose 5-phosphate(2-) | cytosol | - | ERR2230054.contigs.RAST.CDS.1028 | -
Phosphopentomutase | alpha-D-Ribose 1-phosphate <-> alpha-D-Ribose 5-phosphate | cytosol | 5.4.2.-, 5.4.2.2, 5.4.2.7 | ERR2230054.contigs.RAST.CDS.2168 | -
Phosphoribosylpyrophosphate Synthetase | ATP + alpha-D-Ribose 5-phosphate <-> AMP + H+ + 5-Phospho-alpha-D-ribose 1-diphosphate | cytosol | 2.7.6.1 | ERR2230054.contigs.RAST.CDS.861 or ERR2230054.contigs.RAST.CDS.1255 | -
D-Ribulokinase | ATP + D-ribulose -> ADP + H+ + D-ribulose 5-phosphate(2-) | cytosol | 2.7.1.47 | ERR2230054.contigs.RAST.CDS.617 | -
L-ribulokinase (L-ribulose) | ATP + L-Ribulose -> ADP + H+ + L-Ribulose 5-phosphate | cytosol | 2.7.1.16 | ERR2230054.contigs.RAST.CDS.617 | -
2-Deoxy-D-Ribose 1-Phosphate 1, 5-Phosphomutase Ec:5.4.2.7 | 2-Deoxy-D-ribose 1-phosphate <-> 2-deoxy-D-ribose 5-phosphate(2-) | cytosol | 5.4.2.7 | ERR2230054.contigs.RAST.CDS.2168 | -

Subsystem: Pentose phosphate pathway